# Cyanoamino acid metabolism - Pseudofrankia inefficax
KEGG pathway fri00460
Organism: Pseudofrankia inefficax (Prokaryotes > Bacteria > Actinomycetota > Pseudofrankia)
Projected from a reference pathway through KEGG orthologs, so not all of it need apply to this organism.
Class: Metabolism > Metabolism of other amino acids

Reactions:
* Dhurrin => (S)-4-Hydroxymandelonitrile. Dhurrin + H2O <=> (S)-4-Hydroxymandelonitrile + beta-D-Glucose (R10035, EC 3.2.1.21). Catalysed by beta-glucosidase: FraEuI1c_5223, FraEuI1c_3421; beta-glucosidase: FraEuI1c_3423, FraEuI1c_6918, FraEuI1c_5652.
* Glycine <=> L-Serine. 5,10-Methylenetetrahydrofolate + Glycine + H2O <=> Tetrahydrofolate + L-Serine (R00945, EC 2.1.2.1). Catalysed by glycine hydroxymethyltransferase: FraEuI1c_5151.
* Prunasin => Mandelonitrile. Prunasin + H2O <=> Mandelonitrile + D-Glucose (R02558, EC 3.2.1.21). Catalysed by beta-glucosidase: FraEuI1c_5223, FraEuI1c_3421; beta-glucosidase: FraEuI1c_3423, FraEuI1c_6918, FraEuI1c_5652.
* Amygdalin => Prunasin. Prunasin + D-Glucose <=> Amygdalin + H2O (R02985, EC 3.2.1.21). Catalysed by beta-glucosidase: FraEuI1c_5223, FraEuI1c_3421; beta-glucosidase: FraEuI1c_3423, FraEuI1c_6918, FraEuI1c_5652.
* Lotaustralin => (2R)-2-Hydroxy-2-methylbutanenitrile. Lotaustralin + H2O <=> (2R)-2-Hydroxy-2-methylbutanenitrile + beta-D-Glucose (R10039, EC 3.2.1.21). Catalysed by beta-glucosidase: FraEuI1c_5223, FraEuI1c_3421; beta-glucosidase: FraEuI1c_3423, FraEuI1c_6918, FraEuI1c_5652.
* Linamarin => Acetone cyanohydrin. Linamarin + H2O <=> Acetone cyanohydrin + beta-D-Glucose (R10040, EC 3.2.1.21). Catalysed by beta-glucosidase: FraEuI1c_5223, FraEuI1c_3421; beta-glucosidase: FraEuI1c_3423, FraEuI1c_6918, FraEuI1c_5652.
